Organism: Rhodothermaceae bacterium RA, genome GCA_001518995.2 (Other_Bacteria); 11 of 14 orthologous groups of one pathway present.

- GlnS, Glutamyl-tRNA synthetase (COG0008; EC 6.1.1.17): AWN76_002805 (ARA92210.1, 502 aa), AWN76_003515 (ARA92330.1, 453 aa), AWN76_010150 (ARA95098.1, 792 aa)
- HemA, Glutamyl-tRNA reductase (COG0373; EC 1.2.1.70): AWN76_003795 (ARA92377.1, 466 aa)
- HemL, Glutamate-1-semialdehyde aminotransferase (COG0001; EC 5.4.3.8): AWN76_002435 (ARA92140.1, 441 aa)
- HemB, Delta-aminolevulinic acid dehydratase (porphobilinogen synthase) (COG0113; EC 4.2.1.24): AWN76_017005 (ARA94683.1, 336 aa)
- HemD, Uroporphyrinogen-III synthase (COG1587; EC 4.2.1.75): AWN76_003785 (ARA92376.1, 252 aa)
- HemE, Uroporphyrinogen-III decarboxylase (COG0407; EC 4.1.1.37): AWN76_001740 (ARA92013.1, 352 aa)
- HemF, Coproporphyrinogen III oxidase, oxygen-dependent (COG0408; EC 1.3.3.3): AWN76_002450 (ARA92143.1, 329 aa)
- HemN, Coproporphyrinogen III oxidase, SAM-dependent (COG0635; EC 1.3.98.3): AWN76_004390 (ARA92481.1, 383 aa), AWN76_007690 (ARA93050.1, 468 aa)
- HemY, Protoporphyrinogen IX oxidase (COG1232; EC 1.3.3.4): AWN76_005850 (ARA92736.1, 471 aa), AWN76_009290 (ARA95087.1, 436 aa)
- HemH, Protoheme ferro-lyase (ferrochelatase) (COG0276; EC 4.99.1.1): AWN76_002445 (ARA92142.1, 435 aa)
- CysG2, Siroheme synthase (precorrin-2 oxidase/ferrochelatase domain) (COG1648; EC 1.3.1.76): AWN76_014910 (ARA94317.1, 234 aa)
Not found in this genome: HemC (COG0181), FldA (COG0716), HemJ (COG1981)

Pathway or system: Heme biosynthesis.
